Path2Models BMID000000140908: genome-scale metabolic model of Vibrio sp. EJY3
Generated automatically from KEGG and MetaCyc with the SuBliMinaL Toolbox for the Path2Models project (PMID 24180668). The file also holds 2206 placeholder transport steps without genes, one for each metabolite, which are not listed.

The model has 2319 reactions, 4346 metabolites and 2056 genes. Metabolites by compartment: intracellular 2157, extracellular 2156, biomass 33.
The model assigns no subsystems; reactions are grouped by the KEGG pathway of their KEGG reaction, so a group may be only a fragment of its pathway. Arrows are two-way because the pipeline did not curate directions.

Subsystems (reactions, genes):
- Reactions with no subsystem: 912, 708
- Purine metabolism: 108, 163
- Pyrimidine metabolism: 77, 81
- Arginine and proline metabolism: 70, 112
- Glycine, serine and threonine metabolism: 49, 103
- Glycolysis / Gluconeogenesis: 48, 104
- Pyruvate metabolism: 48, 124
- Amino sugar and nucleotide sugar metabolism: 40, 86
- Cysteine and methionine metabolism: 35, 55
- Glyoxylate and dicarboxylate metabolism: 34, 80
- Alanine, aspartate and glutamate metabolism: 34, 76
- Porphyrin and chlorophyll metabolism: 33, 46
- Phenylalanine, tyrosine and tryptophan biosynthesis: 32, 52
- Methane metabolism: 31, 83
- Phenylalanine metabolism: 31, 59
- Starch and sucrose metabolism: 30, 45
- Butanoate metabolism: 30, 68
- Benzoate degradation: 30, 61
- Ubiquinone and other terpenoid-quinone biosynthesis: 30, 36
- Carbon fixation pathways in prokaryotes: 29, 98
- Fatty acid biosynthesis: 29, 33
- Fatty acid degradation: 29, 48
- Folate biosynthesis: 29, 34
- Pentose phosphate pathway: 28, 58
- Valine, leucine and isoleucine degradation: 28, 43
- Nicotinate and nicotinamide metabolism: 28, 41
- Galactose metabolism: 27, 35
- Propanoate metabolism: 27, 58
- One carbon pool by folate: 27, 33
- Citrate cycle (TCA cycle): 26, 59
- Fructose and mannose metabolism: 24, 51
- Valine, leucine and isoleucine biosynthesis: 24, 28
- Glycerophospholipid metabolism: 23, 40
- Aminoacyl-tRNA biosynthesis: 22, 49
- Pantothenate and CoA biosynthesis: 21, 36
- Histidine metabolism: 21, 32
- Lipopolysaccharide biosynthesis: 21, 30
- Carbon fixation in photosynthetic organisms: 20, 44
- Fatty acid elongation: 20, 18
- Terpenoid backbone biosynthesis: 20, 27
- Nitrogen metabolism: 20, 55
- Inositol phosphate metabolism: 18, 23
- Vitamin B6 metabolism: 18, 18
- Glutathione metabolism: 17, 25
- Lysine biosynthesis: 17, 36
- Biotin metabolism: 16, 20
- Tryptophan metabolism: 15, 24
- Tyrosine metabolism: 15, 34
- Xylene degradation: 15, 21
- Pentose and glucuronate interconversions: 14, 19
- Aminobenzoate degradation: 14, 20
- Sulfur metabolism: 14, 23
- Peptidoglycan biosynthesis: 14, 21
- Lysine degradation: 13, 16
- Thiamine metabolism: 13, 19
- Biosynthesis of unsaturated fatty acids: 12, 20
- Glycerolipid metabolism: 12, 30
- Riboflavin metabolism: 12, 20
- Fluorobenzoate degradation: 11, 6
- Cyanoamino acid metabolism: 10, 16
- beta-Alanine metabolism: 9, 21
- Chlorocyclohexane and chlorobenzene degradation: 9, 5
- Chloroalkane and chloroalkene degradation: 9, 13
- Taurine and hypotaurine metabolism: 8, 20
- Styrene degradation: 8, 11
- Dioxin degradation: 8, 16
- Selenocompound metabolism: 8, 14
- Streptomycin biosynthesis: 8, 14
- Toluene degradation: 8, 12
- Ascorbate and aldarate metabolism: 7, 6
- D-Glutamine and D-glutamate metabolism: 7, 25
- alpha-Linolenic acid metabolism: 7, 9
- Atrazine degradation: 6, 11
- C5-Branched dibasic acid metabolism: 6, 14
- Steroid degradation: 6, 0
- Tropane, piperidine and pyridine alkaloid biosynthesis: 4, 7
- Polyketide sugar unit biosynthesis: 4, 9
- Arachidonic acid metabolism: 4, 4
- Sphingolipid metabolism: 4, 7
- Lipoic acid metabolism: 4, 2
- Phenylpropanoid biosynthesis: 4, 4
- Biosynthesis of siderophore group nonribosomal peptides: 3, 5
- Glucosinolate biosynthesis: 3, 4
- Geraniol degradation: 3, 4
- Phosphonate and phosphinate metabolism: 3, 6
- D-Arginine and D-ornithine metabolism: 3, 1
- D-Alanine metabolism: 3, 6
- Butirosin and neomycin biosynthesis: 3, 5
- Nitrotoluene degradation: 3, 4
- Limonene and pinene degradation: 3, 3
- Retinol metabolism: 3, 2
- Synthesis and degradation of ketone bodies: 2, 7
- Novobiocin biosynthesis: 2, 6
- Isoquinoline alkaloid biosynthesis: 2, 4
- Polycyclic aromatic hydrocarbon degradation: 2, 6
- Naphthalene degradation: 2, 3
- Caprolactam degradation: 2, 2
- Penicillin and cephalosporin biosynthesis: 2, 2
- Glycosphingolipid biosynthesis - ganglio series: 2, 2
- Ethylbenzene degradation: 2, 4
- Glycosaminoglycan degradation: 2, 2
- Monoterpenoid biosynthesis: 2, 0
- Benzoxazinoid biosynthesis: 1, 4
- Biosynthesis of vancomycin group antibiotics: 1, 2
- Tetracycline biosynthesis: 1, 4
- Aflatoxin biosynthesis: 1, 4
- Biosynthesis of type II polyketide products: 1, 2
- Zeatin biosynthesis: 1, 1
- N-Glycan biosynthesis: 1, 1
- Biosynthesis of ansamycins: 1, 2
- Drug metabolism - other enzymes: 1, 1
- Sesquiterpenoid and triterpenoid biosynthesis: 1, 0
- Insect hormone biosynthesis: 1, 0

Biomass reaction BIOMASS_REACTION: glycine + L-tyrosine zwitterion + L-aspartate(1-) + L-lysinium(1+) + L-threonine zwitterion + L-isoleucine zwitterion + L-leucine zwitterion + L-valine zwitterion + L-argininium(1+) + L-asparagine zwitterion + glutamate(1-) + L-glutamine zwitterion + L-proline + L-histidine zwitterion + L-alanine zwitterion + L-serine + L-cysteine zwitterion + L-methionine zwitterion + L-phenylalanine + L-tryptophan zwitterion + AMP + GMP(3-) + CMP + UMP(2-) + dAMP + dGMP(2-) + dCMP(2-) + dTMP + glycogen + ATP => ADP + phosphate + biomass